Organism: Motiliproteus coralliicola. Proteins placed by automatic annotation (unreviewed entries).

Member: 3-deoxy-8-phosphooctulonate synthase (EC 2.5.1.55). Genes: kdsA (DV711_10390, A0A369WN75)
  D-arabinose 5-phosphate + phosphoenolpyruvate + H2O = 3-deoxy-alpha-D-manno-2-octulosonate-8-phosphate + phosphate [RHEA:14053]
Member: Kdo2-lipid IVA acyltransferase (EC 2.3.1.241). Genes: lpxL (DV711_14125, A0A369WH28)
  an alpha-Kdo-(2->4)-alpha-Kdo-(2->6)-lipid IVA + a fatty acyl-[ACP] = an alpha-Kdo-(2->4)-alpha-Kdo-(2->6)-(acyl)-lipid IVA + holo-[ACP] [RHEA:69396]

Pathway: lipopolysaccharide biosynthesis (bacterial outer membrane biogenesis) in Motiliproteus coralliicola.
